XMP biosynthesis via de novo pathway in Phytophthora ramorum

Class: Purine metabolism. Proteins placed by automatic annotation (unreviewed entries).

Sub-pathway: XMP from IMP
Step 1 of 1: IMP dehydrogenase (EC 1.1.1.205). Genes: Phyra71755 (H3G9N6)
  IMP + NAD(+) + H2O = XMP + NADH + H(+) [RHEA:11708]
